Chorismate biosynthesis in Psychrobacillus psychrotolerans

Class: Metabolic intermediate biosynthesis. Proteins placed by automatic annotation (unreviewed entries).

Sub-pathway: chorismate from D-erythrose 4-phosphate and phosphoenolpyruvate
Step 2 of 7: 3-dehydroquinate synthase (EC 4.2.3.4). Genes: aroB (SAMN05421670_0995, A0A1I5VXG6)
  7-phospho-2-dehydro-3-deoxy-D-arabino-heptonate = 3-dehydroquinate + phosphate [RHEA:21968]
Step 3 of 7: 3-dehydroquinate dehydratase (EC 4.2.1.10). Genes: aroD (SAMN05421670_2743, A0A1I5ZJA3)
  3-dehydroquinate = 3-dehydroshikimate + H2O [RHEA:21096]
Step 4 of 7: shikimate dehydrogenase (NADP(+)) (EC 1.1.1.25). Genes: aroE (SAMN05421670_2343, A0A1I5YYH2)
  shikimate + NADP(+) = 3-dehydroshikimate + NADPH + H(+) [RHEA:17737]
Step 5 of 7: shikimate kinase (EC 2.7.1.71). Genes: aroK (SAMN05421670_0053, A0A1I6B0I6)
  shikimate + ATP = 3-phosphoshikimate + ADP + H(+) [RHEA:13121]
Step 6 of 7: 3-phosphoshikimate 1-carboxyvinyltransferase (EC 2.5.1.19). Genes: aroA (SAMN05421670_0991, A0A1I5VVK8)
  3-phosphoshikimate + phosphoenolpyruvate = 5-O-(1-carboxyvinyl)-3-phosphoshikimate + phosphate [RHEA:21256]
Step 7 of 7: chorismate synthase (EC 4.2.3.5). Genes: aroC (SAMN05421670_0996, A0A1I5VW60)
  5-O-(1-carboxyvinyl)-3-phosphoshikimate = chorismate + phosphate [RHEA:21020]
